L-serine biosynthesis in Cytophaga hutchinsonii ATCC 33406

Class: Amino-acid biosynthesis. Proteins placed by automatic annotation (unreviewed entries).

Sub-pathway: L-serine from 3-phospho-D-glycerate
Step 1 of 3: phosphoglycerate dehydrogenase (EC 1.1.1.95); 2-oxoglutarate reductase (EC 1.1.1.399). Genes: serA (CHU_0996, A0A6N4SPP6)
  (2R)-3-phosphoglycerate + NAD(+) = 3-phosphooxypyruvate + NADH + H(+) [RHEA:12641]
  (R)-2-hydroxyglutarate + NAD(+) = 2-oxoglutarate + NADH + H(+) [RHEA:49612]
Step 2 of 3: phosphoserine transaminase (EC 2.6.1.52). Genes: serC (CHU_0995, A0A6N4SPK8)
  O-phospho-L-serine + 2-oxoglutarate = 3-phosphooxypyruvate + L-glutamate [RHEA:14329]
  4-(phosphooxy)-L-threonine + 2-oxoglutarate = (R)-3-hydroxy-2-oxo-4-phosphooxybutanoate + L-glutamate [RHEA:16573]
